Organism: Chenopodium quinoa
Source: MapMan bin assignment (MapMan store resource 546)

Genes assigned to this bin (18):
aur62011693-ra, aur62012835-ra, aur62015146-ra, aur62017082-ra, aur62017084-ra, aur62017606-ra, aur62021824-ra, aur62024552-ra, aur62027581-ra, aur62035777-ra, aur62035778-ra, aur62036412-ra, aur62036413-ra, aur62036414-ra, aur62036415-ra, aur62036439-ra, aur62036440-ra, aur62036441-ra

MapMan bin: Solute transport > channels > VIC superfamily > voltage-gated potassium cation channel (TPK/KCO)
Identifier: 24.3.2.3
Parent bin: Solute transport > channels > VIC superfamily
